Organism: Solanum tuberosum

Inferred computationally, by protein orthology, from the curated rice pathway; names of forms and residue numbers follow that pathway's proteins.

Steps, following the curated links (steps without a link are placed after those that make their inputs):

Step 1: Conversion of L-Phe into phenylpyruvate utilizing 2-oxo-glutarate
Inputs: L-Phe + 2OG
Outputs: L-Glu + phenylpyruvate
Compartment: cytosol
Where:
  L-Phe = L-phenylalanine zwitterion
  2OG = 2-oxoglutarate(2-)
  L-Glu = L-glutamate(1-)
  phenylpyruvate = keto-phenylpyruvic acid

Step 2: Conversion of cytosolic phenylpyruvate into phenylacetaldehyde
Inputs: phenylpyruvate
Outputs: CO2 + Phenylacetaldehyde
Compartment: cytosol
Catalyst: Homologues of PDC2, phenylpyruvate decarboxylase activity (EC 4.1.1.43)
Where:
  Homologues of PDC2 = any of LOC102578941, PGSC0003DMG400030369, PGSC0003DMG400038451
Follows, from another pathway: aromatic amino acid transferase
Leads to: step 3

Step 3: Conversion of cytosolic phenylacetaldehyde into phenylethanol
Inputs: Phenylacetaldehyde + NADH
Outputs: NAD+ + 2-phenylethanol
Compartment: cytosol
Catalyst: ADH, alcohol dehydrogenase (NAD+) activity (EC 1.1.1.1)
Where:
  ADH = any of ADH1, LOC102577476

Participating genes (5): ADH1, LOC102577476, LOC102578941, PGSC0003DMG400030369, PGSC0003DMG400038451

Pathway: Phenylalanine degradation III
Plant Reactome R-STU-1119267; GO: L-phenylalanine catabolic process (GO:0006559)

Part of: Amino acid catabolism